Mismatch repair - Nostoc piscinale
KEGG pathway npz03430
Organism: Nostoc piscinale (Prokaryotes > Bacteria > Cyanobacteriota > Nostoc)
Derived from the reference map by orthology, which does not show that the pathway is active here.
Only part of this genome's gene assignments is listed here.
Class: Genetic Information Processing > Replication and repair

[Genes]
  ligA (ACX27_04860): DNA ligase (NAD+) [K01972; EC 6.5.1.2]
  ACX27_24535: DNA polymerase III subunit delta' [K02341; EC 2.7.7.7]
  ACX27_25055: single-stranded DNA exonuclease [K07462; EC 3.1.-.-]
